Selenocysteinyl-tRNA(Sec) biosynthesis in Phreatobacter cathodiphilus

Class: Aminoacyl-tRNA biosynthesis. Proteins placed by automatic annotation (unreviewed entries).

Sub-pathway: L-seryl-tRNA(Sec) from L-serine and tRNA(Sec)
Step 1 of 1: serine--tRNA ligase (EC 6.1.1.11). Genes: serS (C6569_07150, A0A2S0N9J9)
  tRNA(Sec) + L-serine + ATP = L-seryl-tRNA(Sec) + AMP + diphosphate + H(+) [RHEA:42580]
  tRNA(Ser) + L-serine + ATP = L-seryl-tRNA(Ser) + AMP + diphosphate + H(+) [RHEA:12292]
